MapMan bin: RNA processing > pre-mRNA splicing > spliceosome-associated non-snRNP MOS4-associated complex (MAC) > associated components > component Bud13
Species: Tripterygium wilfordii
Database: MapMan bin assignment (PLAZA 5.0)
Identifier: 16.2.5.2.10
Parent bin: RNA processing > pre-mRNA splicing > spliceosome-associated non-snRNP MOS4-associated complex (MAC) > associated components

Genes assigned to this bin (1):
- TWI81G0890
